# RNA processing > RNA modification > pseudouridylation > tRNA pseudouridine synthase (TruA)

Organism: Brassica oleracea
Source: MapMan bin assignment (PLAZA 5.0)

Genes assigned to this bin (8):
- BolC6t36321H
- BolC8t48034H
- BolC6t40045H
- BolC8t52461H
- BolC3t16526H
- BolC3t14372H
- BolC5t30599H
- BolC5t29540H

Identifier: 16.5.3.1
Parent bin: RNA processing > RNA modification > pseudouridylation
